Protein neddylation in Letharia lupina

Class: Protein modification. Proteins placed by automatic annotation (unreviewed entries).

Other members. Genes: HO133_007130 (A0A8H6FIA3), HO133_004380 (A0A8H6KZN2)
